ecModel_batch_curated (Yeast-Species-GEMs, ec_Dekkera_bruxellensis_GEM): Longevity regulating pathway - multiple species
Organism: Brettanomyces bruxellensis
3 reactions and 6 genes.

reaction | equation | compartment | EC | gene rule | PMID
adenylate cyclase | ATP -> 3',5'-cyclic AMP + diphosphate | cytoplasm | 4.6.1.1 | A0A3F2Y8M3_DEKBR | -
NAD nucleosidase nuclear | H2O + NAD -> ADP-ribose + H+ + nicotinamide | nucleus | 3.5.1.- | A0A3F2Y883_DEKBR or A0A3F2YA40_DEKBR or A0A3F2Y889_DEKBR or Dekkera_bruxellensis@Seq_5363 | -
nicotinamidase | H2O + nicotinamide -> ammonium + nicotinate | cytoplasm | 3.5.1.19 | A0A3F2Y1N8_DEKBR | -

Genes: A0A3F2Y8M3_DEKBR, A0A3F2Y883_DEKBR, A0A3F2YA40_DEKBR, A0A3F2Y889_DEKBR, Dekkera_bruxellensis@Seq_5363, A0A3F2Y1N8_DEKBR